One subsystem of EMBL GEMs Erythrobacter luteus KA37, a genome-scale metabolic model of Erythrobacter luteus KA37: 7 reactions and 8 genes.
The model file names no subsystems; reactions are grouped by the subsystem or pathway that their identifiers have in BiGG, VMH, KEGG or MetaCyc, so a group may be only a fragment of its pathway.

1. Isocitrate lyase, EC 4.1.3.1
   Isocitrate -> Glyoxylate + Succinate  (cytosol)
   Genes: WP_082125025.1

2. Malate synthase, EC 2.3.3.9
   Acetyl-CoA + Glyoxylate + H2O -> CoA + H+ + L-Malate  (cytosol)
   Genes: WP_047004326.1

3. Malic enzyme (NADP), EC 1.1.1.40
   L-Malate + NADP+ -> CO2 + NADPH + Pyruvate  (cytosol)
   Genes: WP_047004146.1

4. Inorganic diphosphatase, EC 3.6.1.1
   H2O + Diphosphate -> H+ + 2 Phosphate  (cytosol)
   Genes: WP_047004157.1 or WP_047004451.1 or WP_047004893.1

5. Inorganic triphosphatase, EC 3.6.1.25
   H2O + Inorganic triphosphate -> H+ + Phosphate + Diphosphate  (cytosol)
   Genes: WP_047004451.1 or WP_047004893.1

6. Phosphoenolpyruvate carboxylase, EC 4.1.1.31
   CO2 + H2O + Phosphoenolpyruvate -> H+ + Oxaloacetate + Phosphate  (cytosol)
   Genes: WP_082125104.1

7. Phosphoenolpyruvate carboxykinase, EC 4.1.1.49
   ATP + Oxaloacetate -> ADP + CO2 + Phosphoenolpyruvate  (cytosol)
   Genes: WP_047002585.1

Genes: WP_082125025.1, WP_047004326.1, WP_047004146.1, WP_047004157.1, WP_047004451.1, WP_047004893.1, WP_082125104.1, WP_047002585.1

Subsystem: Anaplerotic Reactions